# Predicted complex KCNA4-UNC5B-ZFP64-ZNF362
Organism: Homo sapiens
Complex Portal accession: CPX-14979

Components:
- KCNA4 (Potassium voltage-gated channel subfamily A member 4, UniProt P22459)
- ZNF362 (Zinc finger protein 362, UniProt Q5T0B9)
- UNC5B (Netrin receptor UNC5B, UniProt Q8IZJ1)
- ZFP64 (Zinc finger protein 64, UniProt Q9NTW7)

hu.MAP: huMAP3_15094.1
Evidence: machine learning method evidence used in automatic assertion (ECO:0008004)